A KEGG organism pathway
Organism: Streptomyces solicamelliae (Prokaryotes > Bacteria > Actinomycetota > Streptomyces)
Genes are placed on KEGG's reference pathway by orthology. The organism may not use every step.

Reactions:
  UDP-glucose <=> UDP-glucuronate. UDP-glucose + H2O + 2 NAD+ <=> UDP-glucuronate + 2 NADH + 2 H+ (R00286, EC 1.1.1.22). Catalysed by UDPglucose 6-dehydrogenase: ABZO31_12800, ABZO31_32630.
  D-Xylulose <=> D-Xylulose 5-phosphate. ATP + D-Xylulose <=> ADP + D-Xylulose 5-phosphate (R01639, EC 2.7.1.17). Catalysed by xylulokinase: xylB (ABZO31_01460), ABZO31_10055.
  D-Glucose 1-phosphate => UDP-glucose. UTP + D-Glucose 1-phosphate <=> Diphosphate + UDP-glucose (R00289, EC 2.7.7.9). Catalysed by UTP--glucose-1-phosphate uridylyltransferase: galU (ABZO31_13630).
  2,5-Dioxopentanoate => 2-Oxoglutarate. 2,5-Dioxopentanoate + NAD+ + H2O <=> 2-Oxoglutarate + NADH + H+ (R11768, EC 1.2.1.-). Catalysed by alpha-ketoglutaric semialdehyde dehydrogenase: ABZO31_30840.
  D-Xylose <=> D-Xylulose (R01432, EC 5.3.1.5). Catalysed by xylose isomerase: xylA (ABZO31_01465).
  Pectate => 4-(4-Deoxy-alpha-D-gluc-4-enuronosyl)-D-galacturonate. Pectate <=> 4-(4-Deoxy-alpha-D-gluc-4-enuronosyl)-D-galacturonate + Pectate (R02361, EC 4.2.2.2). Catalysed by pectate lyase: ABZO31_02280.
  D-Ribulose 5-phosphate <=> D-Xylulose 5-phosphate (R01529, EC 5.1.3.1). Catalysed by ribulose-phosphate 3-epimerase: rpe (ABZO31_04840).
  D-Ribitol 5-phosphate <=> D-Ribulose 5-phosphate. D-Ribitol 5-phosphate + NADP+ <=> D-Ribulose 5-phosphate + NADPH + H+ (R01525, EC 1.1.1.405). Catalysed by ribitol-5-phosphate 2-dehydrogenase (NADP+) / D-ribitol-5-phosphate cytidylyltransferase: ABZO31_10650.
  D-Ribulose <=> D-Ribulose 5-phosphate. ATP + D-Ribulose <=> ADP + D-Ribulose 5-phosphate (R01526, EC 2.7.1.16). Catalysed by L-ribulokinase: araB (ABZO31_31900).
  L-Arabinose <=> L-Ribulose (R01761, EC 5.3.1.4). Catalysed by L-arabinose isomerase: araA (ABZO31_31905).
  L-Ribulose <=> L-Ribulose 5-phosphate. ATP + L-Ribulose <=> ADP + L-Ribulose 5-phosphate (R02439, EC 2.7.1.16). Catalysed by L-ribulokinase: araB.
  L-Ribulose 5-phosphate <=> D-Xylulose 5-phosphate (R05850, EC 5.1.3.4). Catalysed by L-ribulose-5-phosphate 4-epimerase: araD (ABZO31_31910).
  D-Ribitol 5-phosphate <=> CDP-ribitol. CTP + D-Ribitol 5-phosphate <=> Diphosphate + CDP-ribitol (R02921, EC 2.7.7.40). Catalysed by ribitol-5-phosphate 2-dehydrogenase (NADP+) / D-ribitol-5-phosphate cytidylyltransferase: ABZO31_10650.

The pathway described above: Pentose and glucuronate interconversions - Streptomyces solicamelliae
KEGG pathway ssoc00040
Class: Metabolism > Carbohydrate metabolism
